# Amino acid metabolism > biosynthesis > glutamate family > glutamate-derived amino acids > arginine > carbamoyl phosphate synthetase heterodimer

Organism: Citrus clementina
Source: MapMan bin assignment (PLAZA 5.0)

Amino acid metabolism > biosynthesis > glutamate family > glutamate-derived amino acids > arginine > carbamoyl phosphate synthetase heterodimer > large subunit (1):
LOC18033689

Amino acid metabolism > biosynthesis > glutamate family > glutamate-derived amino acids > arginine > carbamoyl phosphate synthetase heterodimer > small subunit (2):
- Ciclev10006484m.g
- LOC18037204 (carbamoyl-phosphate synthase small chain, chloroplastic)

Identifier: 4.1.1.1.2.1
Parent bin: Amino acid metabolism > biosynthesis > glutamate family > glutamate-derived amino acids > arginine
Child terms with annotated genes: Amino acid metabolism > biosynthesis > glutamate family > glutamate-derived amino acids > arginine > carbamoyl phosphate synthetase heterodimer > large subunit (1); Amino acid metabolism > biosynthesis > glutamate family > glutamate-derived amino acids > arginine > carbamoyl phosphate synthetase heterodimer > small subunit (2)
